Organism: Carica papaya
Source: MapMan bin assignment (PLAZA 5.0)

Synthetase (4):
Cpa.g.sc67.71, Cpa.g.sc146.36, Cpa.g.sc102.23, Cpa.g.sc48.212

Homocysteine hydrolase (1):
Cpa.g.sc157.46

MapMan bin: Coenzyme metabolism > S-adenosyl methionine (SAM) cycle
Identifier: 7.3
Parent bin: Coenzyme metabolism
Child terms with annotated genes: Coenzyme metabolism > S-adenosyl methionine (SAM) cycle > S-adenosyl methionine synthetase (4); Coenzyme metabolism > S-adenosyl methionine (SAM) cycle > S-adenosyl homocysteine hydrolase (1)
